L-leucine degradation in Colletotrichum salicis

Class: Amino-acid degradation. Proteins placed by automatic annotation (unreviewed entries).

Sub-pathway: (S)-3-hydroxy-3-methylglutaryl-CoA from 3-isovaleryl-CoA
Step 2 of 3: methylcrotonoyl-CoA carboxylase (EC 6.4.1.4). Genes: CSAL01_09316 (A0A135U2Y7), CSAL01_00440 (A0A135V9F4)
  3-methylbut-2-enoyl-CoA + hydrogencarbonate + ATP = 3-methyl-(2E)-glutaconyl-CoA + ADP + phosphate + H(+) [RHEA:13589]
